One subsystem of EMBL GEMs Paracoccus sanguinis DSM 29303, a genome-scale metabolic model of Paracoccus sanguinis DSM 29303: 27 reactions and 19 genes.
The model file names no subsystems; reactions are grouped by the subsystem or pathway that their identifiers have in BiGG, VMH, KEGG or MetaCyc, so a group may be only a fragment of its pathway.

reaction | equation | compartment | EC | gene rule | PMID
Acetoacetate transport via proton symport | Acetoacetate [extracellular space] + H+ [extracellular space] ⇌ Acetoacetate [cytosol] + H+ [cytosol] | several | - | WP_036733676.1 | -
Acetaldehyde reversible transport | Acetaldehyde [extracellular space] ⇌ Acetaldehyde [cytosol] | several | - | none (spontaneous) | -
L alanine reversible transport via proton symport | L-Alanine [extracellular space] + H+ [extracellular space] ⇌ L-Alanine [cytosol] + H+ [cytosol] | several | - | WP_036732649.1 | -
D arabinose reversible transport | D Arabinose [extracellular space] ⇌ D Arabinose [cytosol] | several | - | - | -
Butyrate transport via proton symport, reversible | Butyrate (n-C4:0) [extracellular space] + H+ [extracellular space] ⇌ Butyrate (n-C4:0) [cytosol] + H+ [cytosol] | several | - | WP_036733676.1 | -
Benzoate transport (diffusion) | Benzoate [extracellular space] ⇌ Benzoate [cytosol] | several | - | none (spontaneous) | -
Citrate transport via succinate antiport | Succinate [cytosol] + Citrate [extracellular space] → Citrate [cytosol] + Succinate [extracellular space] | several | - | - | -
CO2 transporter via diffusion | CO2 [extracellular space] ⇌ CO2 [cytosol] | several | - | none (spontaneous) | -
D lactate transport via proton symport | H+ [extracellular space] + D-Lactate [extracellular space] ⇌ H+ [cytosol] + D-Lactate [cytosol] | several | - | WP_036733437.1 | -
Deoxyribose transport via ABC system | ATP [cytosol] + H2O [cytosol] + Deoxyribose [extracellular space] → ADP [cytosol] + H+ [cytosol] + Phosphate [cytosol] + Deoxyribose [cytosol] | several | - | - | -
Ethanolamine transport via diffusion  extracellular | Ethanolamine [extracellular space] ⇌ Ethanolamine [cytosol] | several | - | - | -
Formate transport via diffusion | Formate [extracellular space] ⇌ Formate [cytosol] | several | - | WP_036733648.1 | -
Glycolate transport via proton symport, reversible | Glycolate [extracellular space] + H+ [extracellular space] ⇌ Glycolate [cytosol] + H+ [cytosol] | several | - | WP_036733437.1 | -
Glycine reversible transport via proton symport | Glycine [extracellular space] + H+ [extracellular space] ⇌ Glycine [cytosol] + H+ [cytosol] | several | - | WP_036732649.1 | -
H2O transport via diffusion | H2O [extracellular space] ⇌ H2O [cytosol] | several | - | none (spontaneous) | -
H2St | Hydrogen sulfide [extracellular space] ⇌ Hydrogen sulfide [cytosol] | several | - | none (spontaneous) | -
L-idonate transport via proton symport, reversible | H+ [extracellular space] + L-Idonate [extracellular space] ⇌ H+ [cytosol] + L-Idonate [cytosol] | several | 3.6.3 | - | -
Potassium reversible transport  via proton symport | H+ [extracellular space] + Potassium [extracellular space] → H+ [cytosol] + Potassium [cytosol] | several | - | WP_036734907.1 or WP_074826892.1 | -
L lactate reversible transport via proton symport | H+ [extracellular space] + L-Lactate [extracellular space] ⇌ H+ [cytosol] + L-Lactate [cytosol] | several | - | WP_036733437.1 | -
Sodium proton antiporter  HNA is 11 | Sodium [cytosol] + H+ [extracellular space] → H+ [cytosol] + Sodium [extracellular space] | several | - | WP_036702756.1 or WP_036702773.1 or WP_036732645.1 or WP_036734073.1 or WP_036734349.1 or WP_036734351.1 or WP_052171828.1 or WP_052171829.1 or WP_052176288.1 | -
Ammonia reversible transport | Ammonium [extracellular space] ⇌ Ammonium [cytosol] | several | - | WP_081969225.1 (can also be spontaneous) | -
NMN transport via NMN glycohydrolase | H2O [cytosol] + NMN [extracellular space] → H+ [cytosol] + Nicotinamide [cytosol] + Alpha-D-Ribose 5-phosphate [cytosol] | several | 3.2.2.14 | - | -
O2 transport  diffusion | O2 [extracellular space] ⇌ O2 [cytosol] | several | - | none (spontaneous) | -
Phosphate reversible transport via symport | H+ [extracellular space] + Phosphate [extracellular space] ⇌ H+ [cytosol] + Phosphate [cytosol] | several | - | WP_074826918.1 | -
Pyridoxine transport via diffusion | Pyridoxine [extracellular space] ⇌ Pyridoxine [cytosol] | several | - | - | -
SO4t4 2 | 2 Sodium [extracellular space] + Sulfate [extracellular space] → 2 Sodium [cytosol] + Sulfate [cytosol] | several | - | WP_036730728.1 | -
Spermidine transport out via proton antiport | Spermidine [cytosol] + H+ [extracellular space] → H+ [cytosol] + Spermidine [extracellular space] | several | - | WP_081969045.1 | -

Subsystem: Transport, extracellular